# Protein biosynthesis > aminoacyl-tRNA synthetase activities > aspartate-tRNA ligase

Organism: Malus domestica
Source: MapMan bin assignment (PLAZA 5.0)

Genes assigned to this bin (3):
- MD08G1134400
- MD10G1112200
- MD15G1113400

Identifier: 17.2.4
Parent bin: Protein biosynthesis > aminoacyl-tRNA synthetase activities
